Organism: Lupinus albus
Source: MapMan bin assignment (PLAZA 5.0)

Genes assigned to this bin (4):
Lalb_Chr12g0198391 Lalb_Chr13g0301341 Lalb_Chr09g0327031 Lalb_Chr07g0179371

MapMan bin: Protein modification > lipidation > Cys-linked S-acylation > protein S-acyltransferase
Identifier: 18.3.3.1
Parent bin: Protein modification > lipidation > Cys-linked S-acylation
